One subsystem of Gut microbiome atlas model msp_1819, a genome-scale metabolic model of unclassified Lachnospiraceae (metagenomic species pangenome msp_1819): 40 reactions.
The model file names no subsystems; reactions are grouped by the subsystem or pathway that their identifiers have in BiGG, VMH, KEGG or MetaCyc, so a group may be only a fragment of its pathway.

1. Cytidine-5'-monophosphate phosphohydrolase, EC 3.1.3.5, 3.1.3.5
   H2O + CMP -> Phosphate + H+ + Cytidine  (cytosol)

2. ATP:cytidine 5'-phosphotransferase, EC 2.7.1.48
   ATP + Cytidine -> ADP + CMP  (cytosol)

3. UTP:cytidine 5'-phosphotransferase, EC 2.7.1.48
   UTP + Cytidine -> UDP + CMP  (cytosol)

4. GTP:cytidine 5'-phosphotransferase, EC 2.7.1.48
   GTP + Cytidine -> GDP + CMP  (cytosol)

5. ITP:cytidine 5'-phosphotransferase, EC 2.7.1.48
   ITP + Cytidine -> CMP + IDP  (cytosol)

6. Cytidine aminohydrolase, EC 3.5.4.5
   H2O + H+ + Cytidine -> NH3 + Uridine  (cytosol)

7. ATP:uridine 5'-phosphotransferase, EC 2.7.1.48
   ATP + Uridine -> ADP + UMP  (cytosol)

8. ATP:nucleoside-phosphate phosphotransferase, EC 2.7.4.4, 2.7.4.14, 2.7.4.22, 2.7.4.-
   ATP + UMP <-> ADP + UDP  (cytosol)

9. Uridine 5'-monophosphate phosphohydrolase, EC 3.1.3.5, 3.1.3.5
   H2O + UMP -> Phosphate + H+ + Uridine  (cytosol)

10. UTP:uridine 5'-phosphotransferase, EC 2.7.1.48
   UTP + Uridine -> UDP + UMP  (cytosol)

11. Orotidine-5'-phosphate carboxy-lyase, EC 4.1.1.23
   H+ + Orotidylic acid <-> CO2 + UMP  (cytosol)

12. GTP:uridine 5'-phosphotransferase, EC 2.7.1.48
   GTP + Uridine -> GDP + UMP  (cytosol)

13. ITP:uridine 5'-phosphotransferase, EC 2.7.1.48
   ITP + Uridine -> IDP + UMP  (cytosol)

14. Uridine:orthophosphate ribosyltransferase, EC 2.4.2.2, 2.4.2.3
   Phosphate + H+ + Uridine <-> Uracil + Ribose 1-phosphate  (cytosol)

15. UMP:pyrophosphate phosphoribosyltransferase, EC 2.4.2.9
   Uracil + PRPP -> PPi + UMP  (cytosol)

16. deoxyuridine:orthophosphate 2-deoxy-D-ribosyltransferase, EC 2.4.2.1, 2.4.2.4, 2.4.2.23, 2.4.2.2
   Phosphate + H+ + Deoxyuridine <-> Uracil + deoxyribose-1-phosphate  (cytosol)

17. Thymidine:orthophosphate deoxyribosyltransferase, EC 2.4.2.4
   Phosphate + H+ + Thymidine <-> Thymine + deoxyribose-1-phosphate  (cytosol)

18. Cytidine:orthophosphate alpha-D-ribosyltransferase, EC 2.4.2.2
   Phosphate + H+ + Cytidine <-> Cytosine + Ribose 1-phosphate  (cytosol)

19. dGTP:uridine 5'-phosphotransferase, EC 2.7.1.48
   dGTP + Uridine -> UMP + dGDP  (cytosol)

20. dUTP:uridine 5'-phosphotransferase, EC 2.7.1.48
   Uridine + dUTP -> UMP + dUDP  (cytosol)

21. ATP:dTMP phosphotransferase, EC 2.7.4.4, 2.7.4.9
   ATP + dUMP <-> ADP + dUDP  (cytosol)

22. dGTP:cytidine 5'-phosphotransferase, EC 2.7.1.48
   dGTP + Cytidine -> CMP + dGDP  (cytosol)

23. dUTP:cytidine 5'-phosphotransferase, EC 2.7.1.48
   dUTP + Cytidine -> CMP + dUDP  (cytosol)

24. ATP:CMP phosphotransferase, EC 2.7.4.14
   ATP + CMP <-> ADP + CDP  (cytosol)

25. Carbon-dioxide:L-glutamine amido-ligase (ADP-forming,, EC 6.3.5.5
   H2O + 2 ATP + L-Glutamine + H2CO3 -> 2 ADP + Phosphate + L-Glutamate + H+ + Carbamoylphosphate  (cytosol)

26. Carbamoyl-phosphate:L-aspartate carbamoyltransferase, EC 2.1.3.2
   L-Aspartate + Carbamoylphosphate -> Phosphate + 2 H+ + N-Carbamoyl-L-aspartate  (cytosol)

27. (S)-Dihydroorotate amidohydrolase, EC 3.5.2.3
   H2O + S-Dihydroorotate <-> H+ + N-Carbamoyl-L-aspartate  (cytosol)

28. P1,P4-Bis(5'-nucleosyl)-tetraphosphate nucleotidohydrolase, EC 3.6.1.17
   H2O + UppppU -> UTP + UMP  (cytosol)

29. UTP:ammonia ligase(ADP-forming), EC 6.3.4.2
   ATP + NH3 + UTP <-> ADP + Phosphate + CTP + 2 H+  (cytosol)

30. UTP:ammonia ligase(ADP-forming), EC 6.3.4.2
   H2O + ATP + L-Glutamine + UTP -> ADP + Phosphate + L-Glutamate + CTP + 2 H+  (cytosol)

31. Ribonucleotide reductase: UTP, EC 1.17.4.2
   UTP + trdrd -> H2O + dUTP + trdox  (cytosol)

32. dUTP nucleotidohydrolase, EC 3.6.1.19, 3.6.1.23
   H2O + dUTP -> PPi + dUMP  (cytosol)

33. 5'-nucleotidase (dUMP), EC 3.1.3.5, 3.1.3.5
   H2O + dUMP -> Phosphate + H+ + Deoxyuridine  (cytosol)

34. ATP:deoxyuridine 5'-phosphotransferase, EC 2.7.1.21
   ATP + Deoxyuridine -> ADP + dUMP  (cytosol)

35. (S)-Dihydroorotate:(acceptor) oxidoreductase, EC 1.3.1.14, 1.3.99.11, 1.3.3.2
   NADH + H+ + Orotate -> NAD + S-Dihydroorotate  (cytosol)

36. Orotidine-5'-phosphate:pyrophosphate phosphoribosyltransferase, EC 2.4.2.10
   PRPP + Orotate -> PPi + Orotidylic acid  (cytosol)

37. ATP:dTMP phosphotransferase, EC 2.7.4.12, 2.7.4.9
   ATP + dTMP <-> ADP + dTDP  (cytosol)

38. Deoxycytidine aminohydrolase, EC 3.5.4.14, 3.5.4.5
   H2O + H+ + Deoxycytidine -> NH3 + Deoxyuridine  (cytosol)

39. ATP:pseudouridine 5'-phosphotransferase, EC 2.7.1.83
   ATP + Pseudouridine -> ADP + Pseudouridine 5'-phosphate  (cytosol)

40. TRDR, EC 1.6.4.5, 1.8.1.9
   NADP + trdrd -> NADPH + H+ + trdox  (cytosol)

Subsystem: Pyrimidine metabolism